Organism: Citrus clementina
Source: MapMan bin assignment (PLAZA 5.0)

Invertase activities (13):
- Ciclev10027399m.g
- LOC18031298 (alkaline/neutral invertase A, mitochondrial)
- LOC18032035 (acid beta-fructofuranosidase 1, vacuolar)
- LOC18033608 (alkaline/neutral invertase E, chloroplastic)
- LOC18035546 (probable alkaline/neutral invertase B)
- LOC18036645 (beta-fructofuranosidase, insoluble isoenzyme CWINV1)
- LOC18037745 (beta-fructofuranosidase, insoluble isoenzyme CWINV1)
- LOC18039607 (beta-fructofuranosidase, insoluble isoenzyme 1)
- LOC18043168 (alkaline/neutral invertase A, mitochondrial)
- LOC18044259 (neutral/alkaline invertase 3, chloroplastic)
- LOC18047684 (acid beta-fructofuranosidase)
- LOC18049014 (probable alkaline/neutral invertase F)
- LOC18054861 (beta-fructofuranosidase, insoluble isoenzyme CWINV1)

Synthase (6):
- LOC18038613 (sucrose synthase 5)
- LOC18054645 (sucrose synthase)
- LOC18032959 (sucrose synthase 2)
- LOC18047697 (sucrose synthase 2)
- LOC18054639 (sucrose synthase)
- Ciclev10024638m.g

Hexokinase (5):
- LOC18035909 (hexokinase-1)
- LOC18037603 (probable hexokinase-like 2 protein)
- LOC18041600 (hexokinase-2, chloroplastic)
- LOC18050513 (hexokinase-3)
- LOC18055984 (hexokinase-1)

Fructose kinase (5):
- LOC18033371 (probable fructokinase-7)
- LOC18039401 (probable fructokinase-6, chloroplastic)
- LOC18046743 (probable fructokinase-5)
- LOC18046804 (probable fructokinase-4)
- LOC18046805 (probable fructokinase-4)

MapMan bin: Carbohydrate metabolism > sucrose metabolism > degradation
Identifier: 3.1.4
Parent bin: Carbohydrate metabolism > sucrose metabolism
Child terms with annotated genes: Carbohydrate metabolism > sucrose metabolism > degradation > invertase activities (13); Carbohydrate metabolism > sucrose metabolism > degradation > sucrose synthase (6); Carbohydrate metabolism > sucrose metabolism > degradation > hexokinase (5); Carbohydrate metabolism > sucrose metabolism > degradation > fructose kinase (5)
